MapMan bin: Photosynthesis > photophosphorylation > photosystem II > assembly > assembly factor (TerC)
Species: Oryza sativa Kitaake
Database: MapMan bin assignment (PLAZA 5.0)
Identifier: 1.1.1.3.17
Parent bin: Photosynthesis > photophosphorylation > photosystem II > assembly

Genes assigned to this bin (1):
- OsKitaake05g016200
